RNA biosynthesis > RNA polymerase III-dependent transcription > TFIIIe transcription factor complex > component RPC82
Chara braunii, MapMan bin assignment (PLAZA 5.0)

Identifier: 15.4.5.1
Parent bin: RNA biosynthesis > RNA polymerase III-dependent transcription > TFIIIe transcription factor complex

Genes assigned to this bin (2):
- CBR_g5700
- CBR_g5701
